# A6J4P3
Organism: Rattus norvegicus (translated from human by orthology)
Evidence: text mining, prediction, high-throughput screens or automatic expansion of pathway diagrams; not curated as such by hand
Identifier: A6J4P3

Text-mined or predicted regulation:
Transcription factors without a cited paper, each regulates transcription of A6J4P3: A0A8I5ZMQ8, E2f4, Ets1, Foxp1, Hnf4a, Spi1, Tfap2c, Tp53 [PAZAR, DoRothEA confidence D]; A6IQQ6 [ReMap, DoRothEA confidence D]; A6JL60 [ENCODE-proximal]